# Nicotinate and nicotinamide metabolism - Terrirhizobium terrae
KEGG pathway asit00760
Organism: Terrirhizobium terrae (Prokaryotes > Bacteria > Alphaproteobacteria > Terrirhizobium)
Projected from a reference pathway through KEGG orthologs, so not all of it need apply to this organism.
Class: Metabolism > Metabolism of cofactors and vitamins

[Reactions]
Nicotinate D-ribonucleotide <=> Deamino-NAD+. ATP + Nicotinate D-ribonucleotide <=> Diphosphate + Deamino-NAD+ (R03005, EC 2.7.7.18). Catalysed by nicotinate-nucleotide adenylyltransferase: N7E02_14920.
Deamino-NAD+ => NAD+. ATP + Deamino-NAD+ + Ammonia <=> AMP + Diphosphate + NAD+ (R00189, EC 6.3.1.5). Catalysed by NAD+ synthase: nadE (N7E02_18145), N7E02_26510.
Succinate semialdehyde => Succinate. Succinate semialdehyde + NAD+ + H2O <=> Succinate + NADH + H+ (R00713, EC 1.2.1.16). Catalysed by succinate-semialdehyde dehydrogenase / glutarate-semialdehyde dehydrogenase: N7E02_10555.
Succinate semialdehyde => Succinate. Succinate semialdehyde + NADP+ + H2O <=> Succinate + NADPH + H+ (R00714, EC 1.2.1.16, 1.2.1.79). Catalysed by succinate-semialdehyde dehydrogenase / glutarate-semialdehyde dehydrogenase: N7E02_10555.
Nicotinate D-ribonucleotide <=> Nicotinate. Nicotinate D-ribonucleotide + Diphosphate + ADP + Orthophosphate <=> Nicotinate + 5-Phospho-alpha-D-ribose 1-diphosphate + ATP + H2O + H+ (R01724, EC 6.3.4.21). Catalysed by nicotinate phosphoribosyltransferase: pncB (N7E02_16530).
Nicotinate D-ribonucleotide => Nicotinate D-ribonucleoside. Nicotinate D-ribonucleotide + H2O <=> Nicotinate D-ribonucleoside + Orthophosphate (R03346, EC 3.1.3.5). Catalysed by 5'/3'-nucleotidase: surE (N7E02_24550).
Nicotinate D-ribonucleoside <=> Nicotinate. Nicotinate D-ribonucleoside + Orthophosphate <=> Nicotinate + alpha-D-Ribose 1-phosphate + H+ (R02295, EC 2.4.2.1). Catalysed by purine-nucleoside phosphorylase: N7E02_16850.
Deamino-NAD+ => Nicotinate D-ribonucleotide. Deamino-NAD+ + H2O <=> AMP + Nicotinate D-ribonucleotide (R03004, EC 3.6.1.22). Catalysed by NAD+ diphosphatase: nudC (N7E02_16210).
Nicotinamide => Nicotinate. Nicotinamide + H2O <=> Nicotinate + Ammonia (R01268, EC 3.5.1.19). Catalysed by nicotinamidase/pyrazinamidase: pncA (N7E02_27455).
NAD+ => Nicotinamide D-ribonucleotide. NAD+ + H2O <=> AMP + Nicotinamide D-ribonucleotide (R00103, EC 3.6.1.22). Catalysed by NAD+ diphosphatase: nudC.
Nicotinamide D-ribonucleotide <=> NAD+. ATP + Nicotinamide D-ribonucleotide <=> Diphosphate + NAD+ (R00137, EC 2.7.7.18). Catalysed by nicotinate-nucleotide adenylyltransferase: N7E02_14920.
NAD+ => NADP+. ATP + NAD+ <=> ADP + NADP+ (R00104, EC 2.7.1.23). Catalysed by NAD+ kinase: N7E02_23775.
NAD+ <=> NADP+. NADPH + NAD+ <=> NADP+ + NADH (R00112, EC 1.6.1.1). Catalysed by NAD(P) transhydrogenase: sthA (N7E02_24725).
NAD+ <=> NADP+. NADPH + NAD+ + H+ <=> NADP+ + NADH + H+ (R13176, EC 7.1.1.1). Catalysed by proton-translocating NAD(P)+ transhydrogenase subunit alpha: N7E02_09845; proton-translocating NAD(P)+ transhydrogenase subunit beta: N7E02_09840.
Nicotinamide D-ribonucleotide => Nicotinate D-ribonucleotide. Nicotinamide D-ribonucleotide + H2O <=> Nicotinate D-ribonucleotide + Ammonia (R02322, EC 3.5.1.42). Catalysed by nicotinamide-nucleotide amidase: N7E02_27000.
Nicotinamide D-ribonucleotide => Nicotinamide-beta-riboside. Nicotinamide D-ribonucleotide + H2O <=> Nicotinamide-beta-riboside + Orthophosphate (R02323, EC 3.1.3.5). Catalysed by 5'/3'-nucleotidase: surE.
Nicotinamide-beta-riboside <=> Nicotinamide. Nicotinamide-beta-riboside + Orthophosphate <=> Nicotinamide + alpha-D-Ribose 1-phosphate (R02294, EC 2.4.2.1). Catalysed by purine-nucleoside phosphorylase: N7E02_16850.
